MapMan bin: Amino acid metabolism > biosynthesis > pyruvate family > pyruvate-derived amino acids > acetolactate synthase complex > regulatory subunit
Species: Panicum hallii
Database: MapMan bin assignment (PLAZA 5.0)
Identifier: 4.1.3.2.1.2
Parent bin: Amino acid metabolism > biosynthesis > pyruvate family > pyruvate-derived amino acids > acetolactate synthase complex

Genes assigned to this bin (2):
- Pahal.8G064900
- Pahal.1G300600
